Pyruvate metabolism in Methylomicrobium buryatense 5G
Subsystem of EMBL GEMs Methylomicrobium buryatense 5G, a genome-scale metabolic model of Methylomicrobium buryatense 5G. It holds 8 reactions and 6 genes.
The model file names no subsystems; reactions are grouped by the subsystem or pathway that their identifiers have in BiGG, VMH, KEGG or MetaCyc, so a group may be only a fragment of its pathway.

reaction | equation | compartment | EC | gene rule | PMID
Acetate kinase | Acetate + ATP ⇌ Acetyl phosphate + ADP | cytosol | 2.7.2.15 | WP_017840011.1 | -
Phosphotransacetylase | Acetyl-CoA + Phosphate ⇌ Acetyl phosphate + Coenzyme A | cytosol | 2.3.1.8 | WP_017840391.1 | -
Acetyl-CoA synthetase | Acetate + ATP + Coenzyme A → Acetyl-CoA + AMP + Diphosphate | cytosol | 6.2.1.1 | WP_017840022.1 | -
Alcohol dehydrogenase (ethanol) | Ethanol + Nicotinamide adenine dinucleotide ⇌ Acetaldehyde + H+ + Nicotinamide adenine dinucleotide - reduced | cytosol | 1.1.1.71 | WP_017840820.1 | -
D-Lactaldehyde NAD+ oxidoreductase (glutathione-formylating) | Reduced glutathione + D-Lactaldehyde + Nicotinamide adenine dinucleotide ⇌ H+ + (R)-S-Lactoylglutathione + Nicotinamide adenine dinucleotide - reduced | cytosol | - | WP_017840820.1 | -
Oxaloacetate decarboxylase | H+ + Oxaloacetate → CO2 + Pyruvate | cytosol | 4.1.1.3 | WP_017840338.1 or WP_017840389.1 | -
Pyruvate synthase | Coenzyme A + 2 Flavodoxin semi oxidized + Pyruvate → Acetyl-CoA + CO2 + 2 Flavodoxin reduced + H+ | cytosol | - | - | -
Pyruvate Oxidase (2) | H+ + H2O + 1.5 O2 + Phosphate + Pyruvate → Acetyl phosphate + CO2 + 2 Hydrogen peroxide | cytosol | - | - | -

Genes: WP_017840011.1, WP_017840022.1, WP_017840820.1, WP_017840338.1, WP_017840389.1, WP_017840391.1